EMBL GEMs Methylophilus rhizosphaerae CBMB127: Vitamins and Cofactor Biosynthesis
Organism: Methylophilus rhizosphaerae CBMB127
5 reactions and 3 genes.
The model file names no subsystems; reactions are grouped by the subsystem or pathway that their identifiers have in BiGG, VMH, KEGG or MetaCyc, so a group may be only a fragment of its pathway.

1. Hydroxymethylpyrimidine kinase (CTP)
   4-Amino-5-hydroxymethyl-2-methylpyrimidine + CTP => 4-Amino-2-methyl-5-phosphomethylpyrimidine + CDP + H+  (cytosol)
   Genes: WP_091469352.1

2. Hydroxymethylpyrimidine kinase (UTP)
   4-Amino-5-hydroxymethyl-2-methylpyrimidine + UTP => 4-Amino-2-methyl-5-phosphomethylpyrimidine + H+ + UDP  (cytosol)
   Genes: WP_091469352.1

3. Hydroxymethylpyrimidine kinase (GTP)
   4-Amino-5-hydroxymethyl-2-methylpyrimidine + GTP => 4-Amino-2-methyl-5-phosphomethylpyrimidine + GDP + H+  (cytosol)
   Genes: WP_091469352.1

4. 2C-methyl-D-erythritol 2,4 cyclodiphosphate dehydratase
   2-C-methyl-D-erythritol 2,4-cyclodiphosphate + H+ + Ferredoxin (reduced form 4:2) => 1-hydroxy-2-methyl-2-(E)-butenyl 4-diphosphate + H2O + Ferredoxin (oxidized form 4:2)  (cytosol)
   Genes: WP_091470835.1

5. Phosphopantothenate-cysteine ligase, EC 6.3.2.5
   D-4'-Phosphopantothenate + CTP + L-Cysteine => N-((R)-4-Phosphopantothenoyl)-L-cysteine + CDP + H+ + Phosphate  (cytosol)
   Genes: WP_091472844.1

Genes: WP_091469352.1, WP_091470835.1, WP_091472844.1